A KEGG organism pathway
Organism: Leptotrichia buccalis (Prokaryotes > Bacteria > Fusobacteriota > Leptotrichia)
Genes are placed on KEGG's reference pathway by orthology. The organism may not use every step.

## Interactions and regulation (reference wiring, genes placed by orthology)
- Lebu_1274 [lpxA] activates KDO2-lipid A.

## Genes
- Lebu_0780: cell wall hydrolase/autolysin [K01448; EC 3.5.1.28]
- Lebu_0232: cell wall hydrolase/autolysin [K01448; EC 3.5.1.28]
- Lebu_0296: N-acetylmuramoyl-L-alanine amidase [K01448; EC 3.5.1.28]
- Lebu_2046: cell wall hydrolase/autolysin [K01448; EC 3.5.1.28]
- Lebu_0130: 2-alkenal reductase [K04771; EC 3.4.21.107]
- Lebu_1453: 2-alkenal reductase [K04771; EC 3.4.21.107]
- Lebu_0311: outer membrane efflux protein [K12340]
- Lebu_1274: acyl-(acyl-carrier-protein)--UDP-N-acetylglucosa mineO-acyltransferase [K00677; EC 2.3.1.129]

Name of this pathway: Cationic antimicrobial peptide (CAMP) resistance - Leptotrichia buccalis
KEGG pathway lba01503
Class: Human Diseases > Drug resistance: antimicrobial
